A KEGG organism pathway
Organism: Edaphobacter albus (Prokaryotes > Bacteria > Acidobacteriota > Edaphobacter)
The steps and any description are KEGG's general ones. This genome's genes are matched to them by orthology.

## Reaction sequence 1
1) UMP <=> UDP. ATP + UMP <=> ADP + UDP (R00158, EC 2.7.4.22). Catalysed by uridylate kinase: H7846_05755.
2) UDP <=> UTP. ATP + UDP <=> ADP + UTP (R00156, EC 2.7.4.6). Catalysed by nucleoside-diphosphate kinase: ndk (H7846_16735).
3) UTP => CTP. ATP + UTP + Ammonia <=> ADP + Orthophosphate + CTP (R00571, EC 6.3.4.2). Catalysed by CTP synthase: H7846_00060. Alternatively: ATP + UTP + L-Glutamine + H2O <=> ADP + Orthophosphate + CTP + L-Glutamate (R00573, EC 6.3.4.2). Catalysed by CTP synthase: H7846_00060.
4) CTP <=> CDP. ATP + CDP <=> ADP + CTP (R00570, EC 2.7.4.6). Catalysed by nucleoside-diphosphate kinase: ndk.

## Reaction sequence 2
1) ADP => dADP. dADP + Thioredoxin disulfide + H2O <=> Thioredoxin + ADP (R02017, EC 1.17.4.1). Catalysed by ribonucleoside-diphosphate reductase alpha chain: H7846_05870, H7846_12030; ribonucleoside-diphosphate reductase beta chain: H7846_12035.
2) dADP => dATP. ATP + dADP <=> ADP + dATP (R01137, EC 2.7.4.6). Catalysed by nucleoside-diphosphate kinase: ndk.
3) New starting compound: GDP => dGDP. dGDP + Thioredoxin disulfide + H2O <=> GDP + Thioredoxin (R02019, EC 1.17.4.1). Catalysed by ribonucleoside-diphosphate reductase alpha chain: H7846_05870, H7846_12030; ribonucleoside-diphosphate reductase beta chain: H7846_12035.
4) dGDP => dGTP. ATP + dGDP <=> ADP + dGTP (R01857, EC 2.7.4.6). Catalysed by nucleoside-diphosphate kinase: ndk.
5) New starting compound: CDP => dCDP. dCDP + Thioredoxin disulfide + H2O <=> Thioredoxin + CDP (R02024, EC 1.17.4.1). Catalysed by ribonucleoside-diphosphate reductase alpha chain: H7846_05870, H7846_12030; ribonucleoside-diphosphate reductase beta chain: H7846_12035.
6) dCDP <=> dCTP. ATP + dCDP <=> ADP + dCTP (R02326, EC 2.7.4.6). Catalysed by nucleoside-diphosphate kinase: ndk.
7) New starting compound: UDP => dUDP. dUDP + Thioredoxin disulfide + H2O <=> Thioredoxin + UDP (R02018, EC 1.17.4.1). Catalysed by ribonucleoside-diphosphate reductase alpha chain: H7846_05870, H7846_12030; ribonucleoside-diphosphate reductase beta chain: H7846_12035.
8) dUDP <=> dUTP. ATP + dUDP <=> ADP + dUTP (R02331, EC 2.7.4.6). Catalysed by nucleoside-diphosphate kinase: ndk.

## Reaction sequence 3
1) L-Glutamine => Carbamoyl phosphate. 2 ATP + L-Glutamine + HCO3- + H2O <=> 2 ADP + Orthophosphate + L-Glutamate + Carbamoyl phosphate (R00575, EC 6.3.5.5). Catalysed by carbamoyl-phosphate synthase large subunit: carB (H7846_10890); carbamoyl-phosphate synthase small subunit: carA (H7846_10895).
2) Carbamoyl phosphate => N-Carbamoyl-L-aspartate. Carbamoyl phosphate + L-Aspartate <=> Orthophosphate + N-Carbamoyl-L-aspartate (R01397, EC 2.1.3.2). Catalysed by aspartate carbamoyltransferase catalytic subunit: H7846_17315.
3) N-Carbamoyl-L-aspartate <=> (S)-Dihydroorotate. (S)-Dihydroorotate + H2O <=> N-Carbamoyl-L-aspartate (R01993, EC 3.5.2.3). Catalysed by dihydroorotase: H7846_00820, H7846_01545, H7846_17320.
4) (S)-Dihydroorotate <=> Orotate. (S)-Dihydroorotate + NAD+ <=> Orotate + H+ + NADH (R01869, EC 1.3.1.14). Catalysed by dihydroorotate dehydrogenase (NAD+) catalytic subunit: H7846_11345.
5) Orotate + 5-Phospho-alpha-D-ribose 1-diphosphate <=> Orotidine 5'-phosphate. Orotidine 5'-phosphate + Diphosphate <=> Orotate + 5-Phospho-alpha-D-ribose 1-diphosphate (R01870, EC 2.4.2.10). Catalysed by orotate phosphoribosyltransferase: pyrE (H7846_06720).
6) Orotidine 5'-phosphate => UMP. Orotidine 5'-phosphate <=> UMP + CO2 (R00965, EC 4.1.1.23). Catalysed by orotidine-5'-phosphate decarboxylase: pyrF (H7846_10300).

## Reaction sequence 4 (genes listed for only part of it)
1) UDP => dUDP. Reaction R02018 (H7846_05870, H7846_12030, H7846_12035), as in step 7 of reaction sequence 2.
2) dUDP <=> dUTP. Reaction R02331 (ndk), as in step 8 of reaction sequence 2.
3) dUTP => dUMP. dUTP + H2O <=> dUMP + Diphosphate (R02100, EC 3.6.1.23). Catalysed by dUTP diphosphatase: dut (H7846_17605).
4) dUMP => dTMP. Reaction R02101 or R06613. No gene is listed for this step.
5) dTMP => dTDP. ATP + dTMP <=> ADP + dTDP (R02094, EC 2.7.4.9). Catalysed by dTMP kinase: tmk (H7846_10705).
6) dTDP <=> dTTP. ATP + dTDP <=> ADP + dTTP (R02093, EC 2.7.4.6). Catalysed by nucleoside-diphosphate kinase: ndk.

## Further reactions
* 3-Oxopropanoate => 3-Hydroxypropanoate. 3-Hydroxypropanoate + NADP+ <=> 3-Oxopropanoate + NADPH + H+ (R09289, EC 1.1.1.-). Catalysed by 3-hydroxy acid dehydrogenase / malonic semialdehyde reductase: H7846_16565.
* Uracil => UMP. UMP + Diphosphate <=> Uracil + 5-Phospho-alpha-D-ribose 1-diphosphate (R00966, EC 2.4.2.9). Catalysed by pyrimidine operon attenuation protein / uracil phosphoribosyltransferase: pyrR (H7846_17310).
* Uridine => UMP. ATP + Uridine <=> ADP + UMP (R00964, EC 2.7.1.48). Catalysed by uridine kinase: udk (H7846_08735).
* Uridine => UMP. UTP + Uridine <=> UDP + UMP (R00967). Catalysed by uridine kinase: udk.
* Uridine => UMP. GTP + Uridine <=> GDP + UMP (R00968, EC 2.7.1.48). Catalysed by uridine kinase: udk.
* Uridine => UMP. ITP + Uridine <=> IDP + UMP (R00970). Catalysed by uridine kinase: udk.
* Uridine <=> Uracil. Uridine + Orthophosphate <=> Uracil + alpha-D-Ribose 1-phosphate (R01876, EC 2.4.2.2). Catalysed by pyrimidine-nucleoside phosphorylase: H7846_08780.
* Uridine => UMP. dGTP + Uridine <=> dGDP + UMP (R01880). Catalysed by uridine kinase: udk.
* Uridine => UMP. dTTP + Uridine <=> dTDP + UMP (R02097). Catalysed by uridine kinase: udk.
* Uridine => UMP. dCTP + Uridine <=> dCDP + UMP (R02327). Catalysed by uridine kinase: udk.
* Uridine => UMP. dUTP + Uridine <=> dUDP + UMP (R02332). Catalysed by uridine kinase: udk.
* dUMP => dUDP. ATP + dUMP <=> ADP + dUDP (R02098, EC 2.7.4.9). Catalysed by dTMP kinase: tmk.
* Deoxyuridine => dUMP. ATP + Deoxyuridine <=> ADP + dUMP (R02099, EC 2.7.1.21). Catalysed by thymidine kinase: H7846_03855.
* Deoxyuridine <=> Uracil. Deoxyuridine + Orthophosphate <=> Uracil + 2-Deoxy-D-ribose 1-phosphate (R02484, EC 2.4.2.2). Catalysed by pyrimidine-nucleoside phosphorylase: H7846_08780.
* Thymidine => dTMP. ATP + Thymidine <=> ADP + dTMP (R01567, EC 2.7.1.21). Catalysed by thymidine kinase: H7846_03855.
* Thymidine <=> Thymine + 2-Deoxy-D-ribose 1-phosphate. Thymidine + Orthophosphate <=> Thymine + 2-Deoxy-D-ribose 1-phosphate (R01570, EC 2.4.2.2). Catalysed by pyrimidine-nucleoside phosphorylase: H7846_08780.
* dTTP => dTMP. dTTP + H2O <=> dTMP + Diphosphate (R11323, EC 3.6.1.9, 3.6.1.-). Catalysed by nucleoside triphosphate diphosphatase: mazG (H7846_07350); nucleoside triphosphate pyrophosphatase: maf (H7846_00315).
* UTP => UMP. UTP + H2O <=> UMP + Diphosphate (R00662, EC 3.6.1.9, 3.6.1.-). Catalysed by nucleoside triphosphate diphosphatase: mazG; nucleoside triphosphate pyrophosphatase: maf.
* CTP => CMP. CTP + H2O <=> CMP + Diphosphate (R00515, EC 3.6.1.9, 3.6.1.-). Catalysed by nucleoside triphosphate diphosphatase: mazG; nucleoside triphosphate pyrophosphatase: maf.
* Cytosine <=> Cytidine. Cytidine + Orthophosphate <=> Cytosine + alpha-D-Ribose 1-phosphate (R02296, EC 2.4.2.2). Catalysed by pyrimidine-nucleoside phosphorylase: H7846_08780.
* Cytidine => CMP. ATP + Cytidine <=> ADP + CMP (R00513, EC 2.7.1.48). Catalysed by uridine kinase: udk.
* Cytidine => CMP. UTP + Cytidine <=> UDP + CMP (R00516). Catalysed by uridine kinase: udk.
* CMP <=> CDP. ATP + CMP <=> ADP + CDP (R00512, EC 2.7.4.25). Catalysed by CMP/dCMP kinase: cmk (H7846_06310).
* dCMP <=> dCDP. ATP + dCMP <=> ADP + dCDP (R01665, EC 2.7.4.25). Catalysed by CMP/dCMP kinase: cmk.
* 2'-Deoxy-5-hydroxymethylcytidine-5'-diphosphate => 2'-Deoxy-5-hydroxymethylcytidine-5'-triphosphate. 2'-Deoxy-5-hydroxymethylcytidine-5'-diphosphate + ATP <=> 2'-Deoxy-5-hydroxymethylcytidine-5'-triphosphate + ADP (R00139, EC 2.7.4.6). Catalysed by nucleoside-diphosphate kinase: ndk.
* Deoxycytidine => Deoxyuridine. Deoxycytidine + H2O <=> Deoxyuridine + Ammonia (R02485, EC 3.5.4.5). Catalysed by cytidine deaminase: cdd (H7846_08785).
* dCTP => dUTP. dCTP + H2O <=> dUTP + Ammonia (R02325, EC 3.5.4.13). Catalysed by dCTP deaminase: H7846_13930.
* Cytidine => CMP. GTP + Cytidine <=> GDP + CMP (R00517, EC 2.7.1.48). Catalysed by uridine kinase: udk.
* Cytidine => CMP. dATP + Cytidine <=> dADP + CMP (R01548). Catalysed by uridine kinase: udk.
* Cytidine => Uridine. Cytidine + H2O <=> Uridine + Ammonia (R01878, EC 3.5.4.5). Catalysed by cytidine deaminase: cdd.
* Cytidine => CMP. dGTP + Cytidine <=> dGDP + CMP (R02091). Catalysed by uridine kinase: udk.
* Cytidine => CMP. dCTP + Cytidine <=> dCDP + CMP (R02371). Catalysed by uridine kinase: udk.
* Cytidine => CMP. dUTP + Cytidine <=> dUDP + CMP (R02372). Catalysed by uridine kinase: udk.
* 2',3'-Cyclic UMP => 3'-UMP. 2',3'-Cyclic UMP + H2O <=> 3'-UMP (R03538, EC 3.1.4.16). Catalysed by 2',3'-cyclic-nucleotide 2'-phosphodiesterase: H7846_11860.
* 2',3'-Cyclic CMP => 3'-CMP. 2',3'-Cyclic CMP + H2O <=> 3'-CMP (R03929, EC 3.1.4.16). Catalysed by 2',3'-cyclic-nucleotide 2'-phosphodiesterase: H7846_11860.

Name of this pathway: Pyrimidine metabolism - Edaphobacter albus
KEGG pathway edg00240
Class: Metabolism > Nucleotide metabolism

## Modules complete in this genome
* Pyrimidine ribonucleotide biosynthesis, UMP => UDP/UTP,CDP/CTP (M00052)
* Deoxyribonucleotide biosynthesis, ADP/GDP/CDP/UDP => dATP/dGTP/dCTP/dUTP (M00053)
